A KEGG organism pathway
Organism: Pectobacterium colocasium (Prokaryotes > Bacteria > Enterobacteria > Pectobacterium)
Projected from a reference pathway through KEGG orthologs, so not all of it need apply to this organism.
Only part of this genome's gene assignments is listed here.

Genes:
* ffs (PJ912_20020): signal recognition particle 4.5S RNA [K01983]
* secB (PJ912_13875): preprotein translocase subunit SecB [K03071]
* secE (PJ912_14195): preprotein translocase subunit SecE [K03073]
* lspA (PJ912_08730): signal peptidase II [K03101; EC 3.4.23.36]
* tatA (PJ912_14025): sec-independent protein translocase protein TatA [K03116]
* tatB (PJ912_14030): sec-independent protein translocase protein TatB [K03117]
* yajC (PJ912_19790): preprotein translocase subunit YajC [K03210]

The pathway described above: Protein export - Pectobacterium colocasium
KEGG pathway pcoa03060
Class: Genetic Information Processing > Folding, sorting and degradation
